Regulon: Sme2.5_04775.1_g00008.1 targets (part 3 of 3)
Species: Solanum melongena
Database: PlantRegMap
Method: promoter scan with the factor's binding motif, no further support

Genes with the motif in their promoter, continued:
Sme2.5_05896.1_g00004.1, Sme2.5_05897.1_g00002.1, Sme2.5_05902.1_g00008.1, Sme2.5_05913.1_g00002.1, Sme2.5_05928.1_g00004.1, Sme2.5_05928.1_g00005.1, Sme2.5_05942.1_g00003.1, Sme2.5_05943.1_g00001.1, Sme2.5_05948.1_g00002.1, Sme2.5_05953.1_g00003.1, Sme2.5_05965.1_g00002.1, Sme2.5_05975.1_g00001.1, Sme2.5_05978.1_g00001.1, Sme2.5_05985.1_g00001.1, Sme2.5_05985.1_g00003.1, Sme2.5_05986.1_g00005.1, Sme2.5_05995.1_g00002.1, Sme2.5_06008.1_g00001.1, Sme2.5_06012.1_g00004.1, Sme2.5_06021.1_g00002.1, Sme2.5_06022.1_g00005.1, Sme2.5_06042.1_g00002.1, Sme2.5_06044.1_g00002.1, Sme2.5_06047.1_g00004.1, Sme2.5_06051.1_g00004.1,
Sme2.5_06056.1_g00005.1, Sme2.5_06059.1_g00002.1, Sme2.5_06064.1_g00001.1, Sme2.5_06064.1_g00007.1, Sme2.5_06066.1_g00003.1, Sme2.5_06066.1_g00004.1, Sme2.5_06071.1_g00003.1, Sme2.5_06082.1_g00002.1, Sme2.5_06090.1_g00003.1, Sme2.5_06094.1_g00003.1, Sme2.5_06099.1_g00002.1, Sme2.5_06106.1_g00001.1, Sme2.5_06110.1_g00004.1, Sme2.5_06117.1_g00001.1, Sme2.5_06125.1_g00006.1, Sme2.5_06127.1_g00001.1, Sme2.5_06127.1_g00002.1, Sme2.5_06142.1_g00002.1, Sme2.5_06146.1_g00001.1, Sme2.5_06176.1_g00002.1, Sme2.5_06179.1_g00002.1, Sme2.5_06188.1_g00003.1, Sme2.5_06197.1_g00001.1, Sme2.5_06213.1_g00004.1, Sme2.5_06224.1_g00006.1,
Sme2.5_06232.1_g00004.1, Sme2.5_06244.1_g00002.1, Sme2.5_06245.1_g00005.1, Sme2.5_06246.1_g00003.1, Sme2.5_06252.1_g00002.1, Sme2.5_06254.1_g00001.1, Sme2.5_06281.1_g00004.1, Sme2.5_06286.1_g00003.1, Sme2.5_06291.1_g00003.1, Sme2.5_06293.1_g00004.1, Sme2.5_06293.1_g00010.1, Sme2.5_06304.1_g00002.1, Sme2.5_06307.1_g00008.1, Sme2.5_06312.1_g00006.1, Sme2.5_06342.1_g00004.1, Sme2.5_06345.1_g00004.1, Sme2.5_06346.1_g00006.1, Sme2.5_06360.1_g00003.1, Sme2.5_06363.1_g00005.1, Sme2.5_06376.1_g00001.1, Sme2.5_06393.1_g00002.1, Sme2.5_06401.1_g00005.1, Sme2.5_06401.1_g00006.1, Sme2.5_06404.1_g00001.1, Sme2.5_06405.1_g00002.1,
Sme2.5_06429.1_g00003.1, Sme2.5_06437.1_g00002.1, Sme2.5_06444.1_g00005.1, Sme2.5_06444.1_g00006.1, Sme2.5_06445.1_g00001.1, Sme2.5_06465.1_g00004.1, Sme2.5_06468.1_g00004.1, Sme2.5_06475.1_g00002.1, Sme2.5_06486.1_g00003.1, Sme2.5_06492.1_g00003.1, Sme2.5_06509.1_g00002.1, Sme2.5_06525.1_g00002.1, Sme2.5_06526.1_g00001.1, Sme2.5_06532.1_g00002.1, Sme2.5_06539.1_g00002.1, Sme2.5_06539.1_g00003.1, Sme2.5_06540.1_g00004.1, Sme2.5_06543.1_g00002.1, Sme2.5_06546.1_g00002.1, Sme2.5_06550.1_g00001.1, Sme2.5_06554.1_g00001.1, Sme2.5_06554.1_g00004.1, Sme2.5_06555.1_g00004.1, Sme2.5_06557.1_g00003.1, Sme2.5_06560.1_g00004.1,
Sme2.5_06571.1_g00002.1, Sme2.5_06572.1_g00006.1, Sme2.5_06573.1_g00004.1, Sme2.5_06583.1_g00004.1, Sme2.5_06583.1_g00005.1, Sme2.5_06585.1_g00002.1, Sme2.5_06589.1_g00002.1, Sme2.5_06594.1_g00005.1, Sme2.5_06618.1_g00002.1, Sme2.5_06619.1_g00008.1, Sme2.5_06625.1_g00002.1, Sme2.5_06640.1_g00003.1, Sme2.5_06666.1_g00003.1, Sme2.5_06673.1_g00003.1, Sme2.5_06682.1_g00002.1, Sme2.5_06682.1_g00003.1, Sme2.5_06685.1_g00005.1, Sme2.5_06710.1_g00001.1, Sme2.5_06728.1_g00002.1, Sme2.5_06742.1_g00002.1, Sme2.5_06742.1_g00003.1, Sme2.5_06748.1_g00001.1, Sme2.5_06749.1_g00001.1, Sme2.5_06750.1_g00003.1, Sme2.5_06758.1_g00002.1,
Sme2.5_06783.1_g00001.1, Sme2.5_06798.1_g00006.1, Sme2.5_06811.1_g00004.1, Sme2.5_06825.1_g00002.1, Sme2.5_06826.1_g00001.1, Sme2.5_06854.1_g00001.1, Sme2.5_06859.1_g00002.1, Sme2.5_06864.1_g00003.1, Sme2.5_06864.1_g00005.1, Sme2.5_06865.1_g00003.1, Sme2.5_06882.1_g00003.1, Sme2.5_06882.1_g00004.1, Sme2.5_06895.1_g00003.1, Sme2.5_06905.1_g00001.1, Sme2.5_06914.1_g00005.1, Sme2.5_06927.1_g00006.1, Sme2.5_06929.1_g00001.1, Sme2.5_06929.1_g00002.1, Sme2.5_06930.1_g00003.1, Sme2.5_06943.1_g00003.1, Sme2.5_06953.1_g00003.1, Sme2.5_06956.1_g00004.1, Sme2.5_06968.1_g00001.1, Sme2.5_06972.1_g00002.1, Sme2.5_06986.1_g00003.1,
Sme2.5_07017.1_g00002.1, Sme2.5_07038.1_g00004.1, Sme2.5_07040.1_g00003.1, Sme2.5_07041.1_g00004.1, Sme2.5_07046.1_g00002.1, Sme2.5_07066.1_g00002.1, Sme2.5_07088.1_g00004.1, Sme2.5_07106.1_g00001.1, Sme2.5_07106.1_g00002.1, Sme2.5_07112.1_g00003.1, Sme2.5_07113.1_g00003.1, Sme2.5_07123.1_g00003.1, Sme2.5_07131.1_g00001.1, Sme2.5_07131.1_g00002.1, Sme2.5_07136.1_g00002.1, Sme2.5_07140.1_g00004.1, Sme2.5_07146.1_g00003.1, Sme2.5_07159.1_g00003.1, Sme2.5_07160.1_g00001.1, Sme2.5_07171.1_g00007.1, Sme2.5_07172.1_g00001.1, Sme2.5_07175.1_g00004.1, Sme2.5_07181.1_g00003.1, Sme2.5_07183.1_g00002.1, Sme2.5_07185.1_g00008.1,
Sme2.5_07192.1_g00003.1, Sme2.5_07197.1_g00001.1, Sme2.5_07198.1_g00005.1, Sme2.5_07209.1_g00002.1, Sme2.5_07214.1_g00006.1, Sme2.5_07230.1_g00002.1, Sme2.5_07237.1_g00001.1, Sme2.5_07237.1_g00003.1, Sme2.5_07249.1_g00001.1, Sme2.5_07257.1_g00005.1, Sme2.5_07276.1_g00004.1, Sme2.5_07276.1_g00005.1, Sme2.5_07279.1_g00001.1, Sme2.5_07294.1_g00003.1, Sme2.5_07312.1_g00002.1, Sme2.5_07313.1_g00005.1, Sme2.5_07316.1_g00003.1, Sme2.5_07323.1_g00001.1, Sme2.5_07323.1_g00002.1, Sme2.5_07332.1_g00002.1, Sme2.5_07345.1_g00004.1, Sme2.5_07350.1_g00002.1, Sme2.5_07351.1_g00004.1, Sme2.5_07358.1_g00002.1, Sme2.5_07358.1_g00006.1,
Sme2.5_07380.1_g00002.1, Sme2.5_07396.1_g00003.1, Sme2.5_07397.1_g00003.1, Sme2.5_07398.1_g00002.1, Sme2.5_07419.1_g00002.1, Sme2.5_07427.1_g00001.1, Sme2.5_07440.1_g00003.1, Sme2.5_07469.1_g00004.1, Sme2.5_07472.1_g00002.1, Sme2.5_07478.1_g00005.1, Sme2.5_07479.1_g00003.1, Sme2.5_07481.1_g00003.1, Sme2.5_07491.1_g00006.1, Sme2.5_07513.1_g00002.1, Sme2.5_07545.1_g00004.1, Sme2.5_07547.1_g00001.1, Sme2.5_07550.1_g00001.1, Sme2.5_07554.1_g00003.1, Sme2.5_07560.1_g00003.1, Sme2.5_07562.1_g00002.1, Sme2.5_07576.1_g00005.1, Sme2.5_07577.1_g00004.1, Sme2.5_07596.1_g00002.1, Sme2.5_07597.1_g00003.1, Sme2.5_07601.1_g00001.1,
Sme2.5_07610.1_g00003.1, Sme2.5_07617.1_g00004.1, Sme2.5_07620.1_g00002.1, Sme2.5_07621.1_g00005.1, Sme2.5_07627.1_g00003.1, Sme2.5_07653.1_g00001.1, Sme2.5_07659.1_g00003.1, Sme2.5_07672.1_g00003.1, Sme2.5_07675.1_g00001.1, Sme2.5_07679.1_g00002.1, Sme2.5_07684.1_g00001.1, Sme2.5_07704.1_g00001.1, Sme2.5_07719.1_g00002.1, Sme2.5_07727.1_g00001.1, Sme2.5_07735.1_g00001.1, Sme2.5_07760.1_g00002.1, Sme2.5_07768.1_g00001.1, Sme2.5_07776.1_g00007.1, Sme2.5_07797.1_g00001.1, Sme2.5_07810.1_g00002.1, Sme2.5_07812.1_g00003.1, Sme2.5_07813.1_g00005.1, Sme2.5_07822.1_g00004.1, Sme2.5_07833.1_g00002.1, Sme2.5_07861.1_g00003.1,
Sme2.5_07871.1_g00003.1, Sme2.5_07892.1_g00001.1, Sme2.5_07892.1_g00006.1, Sme2.5_07905.1_g00002.1, Sme2.5_07918.1_g00003.1, Sme2.5_07955.1_g00002.1, Sme2.5_07957.1_g00002.1, Sme2.5_07961.1_g00003.1, Sme2.5_07969.1_g00001.1, Sme2.5_07992.1_g00001.1, Sme2.5_07993.1_g00004.1, Sme2.5_08007.1_g00002.1, Sme2.5_08010.1_g00001.1, Sme2.5_08031.1_g00002.1, Sme2.5_08041.1_g00002.1, Sme2.5_08051.1_g00001.1, Sme2.5_08063.1_g00004.1, Sme2.5_08085.1_g00004.1, Sme2.5_08094.1_g00004.1, Sme2.5_08106.1_g00001.1, Sme2.5_08124.1_g00005.1, Sme2.5_08136.1_g00001.1, Sme2.5_08136.1_g00006.1, Sme2.5_08138.1_g00003.1, Sme2.5_08149.1_g00002.1,
Sme2.5_08172.1_g00001.1, Sme2.5_08241.1_g00002.1, Sme2.5_08241.1_g00004.1, Sme2.5_08243.1_g00002.1, Sme2.5_08321.1_g00001.1, Sme2.5_08337.1_g00004.1, Sme2.5_08360.1_g00003.1, Sme2.5_08371.1_g00004.1, Sme2.5_08377.1_g00004.1, Sme2.5_08379.1_g00002.1, Sme2.5_08387.1_g00001.1, Sme2.5_08388.1_g00002.1, Sme2.5_08416.1_g00002.1, Sme2.5_08425.1_g00005.1, Sme2.5_08429.1_g00005.1, Sme2.5_08458.1_g00003.1, Sme2.5_08467.1_g00001.1, Sme2.5_08476.1_g00001.1, Sme2.5_08493.1_g00007.1, Sme2.5_08495.1_g00007.1, Sme2.5_08514.1_g00002.1, Sme2.5_08537.1_g00003.1, Sme2.5_08550.1_g00003.1, Sme2.5_08588.1_g00002.1, Sme2.5_08590.1_g00002.1,
Sme2.5_08605.1_g00001.1, Sme2.5_08608.1_g00001.1, Sme2.5_08618.1_g00003.1, Sme2.5_08618.1_g00004.1, Sme2.5_08647.1_g00004.1, Sme2.5_08669.1_g00001.1, Sme2.5_08671.1_g00004.1, Sme2.5_08671.1_g00005.1, Sme2.5_08682.1_g00001.1, Sme2.5_08702.1_g00003.1, Sme2.5_08709.1_g00002.1, Sme2.5_08765.1_g00002.1, Sme2.5_08788.1_g00002.1, Sme2.5_08840.1_g00004.1, Sme2.5_08847.1_g00001.1, Sme2.5_08847.1_g00002.1, Sme2.5_08853.1_g00002.1, Sme2.5_08858.1_g00001.1, Sme2.5_08907.1_g00005.1, Sme2.5_08908.1_g00002.1, Sme2.5_08937.1_g00001.1, Sme2.5_08937.1_g00002.1, Sme2.5_08940.1_g00002.1, Sme2.5_08944.1_g00001.1, Sme2.5_08946.1_g00003.1,
Sme2.5_08950.1_g00005.1, Sme2.5_08965.1_g00001.1, Sme2.5_08982.1_g00001.1, Sme2.5_08983.1_g00002.1, Sme2.5_09007.1_g00003.1, Sme2.5_09022.1_g00002.1, Sme2.5_09023.1_g00002.1, Sme2.5_09025.1_g00002.1, Sme2.5_09049.1_g00001.1, Sme2.5_09049.1_g00002.1, Sme2.5_09057.1_g00002.1, Sme2.5_09099.1_g00001.1, Sme2.5_09116.1_g00001.1, Sme2.5_09128.1_g00003.1, Sme2.5_09139.1_g00002.1, Sme2.5_09140.1_g00001.1, Sme2.5_09141.1_g00002.1, Sme2.5_09176.1_g00001.1, Sme2.5_09184.1_g00002.1, Sme2.5_09190.1_g00004.1, Sme2.5_09194.1_g00001.1, Sme2.5_09206.1_g00001.1, Sme2.5_09210.1_g00001.1, Sme2.5_09213.1_g00001.1, Sme2.5_09222.1_g00006.1,
Sme2.5_09224.1_g00001.1, Sme2.5_09248.1_g00004.1, Sme2.5_09268.1_g00001.1, Sme2.5_09268.1_g00002.1, Sme2.5_09272.1_g00003.1, Sme2.5_09282.1_g00001.1, Sme2.5_09284.1_g00003.1, Sme2.5_09308.1_g00004.1, Sme2.5_09320.1_g00001.1, Sme2.5_09320.1_g00002.1, Sme2.5_09324.1_g00005.1, Sme2.5_09328.1_g00001.1, Sme2.5_09334.1_g00003.1, Sme2.5_09335.1_g00002.1, Sme2.5_09343.1_g00003.1, Sme2.5_09356.1_g00002.1, Sme2.5_09362.1_g00002.1, Sme2.5_09364.1_g00004.1, Sme2.5_09375.1_g00003.1, Sme2.5_09388.1_g00002.1, Sme2.5_09415.1_g00003.1, Sme2.5_09419.1_g00002.1, Sme2.5_09437.1_g00002.1, Sme2.5_09441.1_g00001.1, Sme2.5_09454.1_g00005.1,
Sme2.5_09516.1_g00002.1, Sme2.5_09524.1_g00001.1, Sme2.5_09527.1_g00002.1, Sme2.5_09529.1_g00003.1, Sme2.5_09545.1_g00002.1, Sme2.5_09547.1_g00001.1, Sme2.5_09551.1_g00003.1, Sme2.5_09578.1_g00002.1, Sme2.5_09583.1_g00001.1, Sme2.5_09584.1_g00001.1, Sme2.5_09598.1_g00001.1, Sme2.5_09648.1_g00002.1, Sme2.5_09654.1_g00003.1, Sme2.5_09670.1_g00004.1, Sme2.5_09672.1_g00003.1, Sme2.5_09757.1_g00003.1, Sme2.5_09765.1_g00007.1, Sme2.5_09768.1_g00002.1, Sme2.5_09776.1_g00001.1, Sme2.5_09780.1_g00001.1, Sme2.5_09780.1_g00003.1, Sme2.5_09780.1_g00004.1, Sme2.5_09793.1_g00002.1, Sme2.5_09793.1_g00004.1, Sme2.5_09796.1_g00002.1,
Sme2.5_09799.1_g00001.1, Sme2.5_09807.1_g00006.1, Sme2.5_09826.1_g00002.1, Sme2.5_09845.1_g00002.1, Sme2.5_09847.1_g00001.1, Sme2.5_09849.1_g00003.1, Sme2.5_09851.1_g00003.1, Sme2.5_09875.1_g00001.1, Sme2.5_09899.1_g00002.1, Sme2.5_09915.1_g00002.1, Sme2.5_09951.1_g00001.1, Sme2.5_09954.1_g00001.1, Sme2.5_09963.1_g00001.1, Sme2.5_09964.1_g00003.1, Sme2.5_09967.1_g00002.1, Sme2.5_09977.1_g00003.1, Sme2.5_09979.1_g00005.1, Sme2.5_09992.1_g00003.1, Sme2.5_10013.1_g00003.1, Sme2.5_10022.1_g00001.1, Sme2.5_10028.1_g00001.1, Sme2.5_10040.1_g00002.1, Sme2.5_10066.1_g00001.1, Sme2.5_10072.1_g00005.1, Sme2.5_10084.1_g00001.1,
Sme2.5_10085.1_g00007.1, Sme2.5_10086.1_g00002.1, Sme2.5_10133.1_g00001.1, Sme2.5_10138.1_g00002.1, Sme2.5_10165.1_g00003.1, Sme2.5_10186.1_g00001.1, Sme2.5_10219.1_g00003.1, Sme2.5_10219.1_g00004.1, Sme2.5_10220.1_g00002.1, Sme2.5_10236.1_g00004.1, Sme2.5_10300.1_g00001.1, Sme2.5_10301.1_g00001.1, Sme2.5_10320.1_g00001.1, Sme2.5_10361.1_g00001.1, Sme2.5_10372.1_g00001.1, Sme2.5_10374.1_g00001.1, Sme2.5_10378.1_g00001.1, Sme2.5_10385.1_g00002.1, Sme2.5_10392.1_g00002.1, Sme2.5_10396.1_g00002.1, Sme2.5_10437.1_g00003.1, Sme2.5_10444.1_g00001.1, Sme2.5_10451.1_g00002.1, Sme2.5_10451.1_g00003.1, Sme2.5_10471.1_g00001.1,
Sme2.5_10471.1_g00002.1, Sme2.5_10506.1_g00003.1, Sme2.5_10507.1_g00003.1, Sme2.5_10513.1_g00002.1, Sme2.5_10541.1_g00001.1, Sme2.5_10558.1_g00002.1, Sme2.5_10558.1_g00003.1, Sme2.5_10597.1_g00001.1, Sme2.5_10610.1_g00001.1, Sme2.5_10615.1_g00002.1, Sme2.5_10615.1_g00003.1, Sme2.5_10631.1_g00001.1, Sme2.5_10649.1_g00003.1, Sme2.5_10649.1_g00004.1, Sme2.5_10653.1_g00003.1, Sme2.5_10669.1_g00001.1, Sme2.5_10685.1_g00008.1, Sme2.5_10709.1_g00002.1, Sme2.5_10723.1_g00002.1, Sme2.5_10740.1_g00001.1, Sme2.5_10751.1_g00001.1, Sme2.5_10826.1_g00002.1, Sme2.5_10853.1_g00006.1, Sme2.5_10873.1_g00002.1, Sme2.5_10878.1_g00003.1,
Sme2.5_10913.1_g00002.1, Sme2.5_10921.1_g00001.1, Sme2.5_10946.1_g00002.1, Sme2.5_11022.1_g00002.1, Sme2.5_11031.1_g00001.1, Sme2.5_11044.1_g00002.1, Sme2.5_11088.1_g00001.1, Sme2.5_11120.1_g00001.1, Sme2.5_11127.1_g00002.1, Sme2.5_11129.1_g00002.1, Sme2.5_11152.1_g00002.1, Sme2.5_11175.1_g00004.1, Sme2.5_11229.1_g00001.1, Sme2.5_11242.1_g00001.1, Sme2.5_11242.1_g00002.1, Sme2.5_11276.1_g00001.1, Sme2.5_11276.1_g00002.1, Sme2.5_11277.1_g00004.1, Sme2.5_11285.1_g00003.1, Sme2.5_11339.1_g00003.1, Sme2.5_11345.1_g00001.1, Sme2.5_11351.1_g00004.1, Sme2.5_11357.1_g00004.1, Sme2.5_11366.1_g00002.1, Sme2.5_11393.1_g00001.1,
Sme2.5_11400.1_g00002.1, Sme2.5_11402.1_g00004.1, Sme2.5_11417.1_g00002.1, Sme2.5_11442.1_g00001.1, Sme2.5_11450.1_g00002.1, Sme2.5_11450.1_g00004.1, Sme2.5_11483.1_g00003.1, Sme2.5_11494.1_g00001.1, Sme2.5_11495.1_g00002.1, Sme2.5_11506.1_g00005.1, Sme2.5_11510.1_g00002.1, Sme2.5_11518.1_g00001.1, Sme2.5_11523.1_g00001.1, Sme2.5_11530.1_g00002.1, Sme2.5_11541.1_g00001.1, Sme2.5_11602.1_g00002.1, Sme2.5_11614.1_g00001.1, Sme2.5_11666.1_g00003.1, Sme2.5_11685.1_g00001.1, Sme2.5_11698.1_g00001.1, Sme2.5_11715.1_g00002.1, Sme2.5_11750.1_g00001.1, Sme2.5_11773.1_g00002.1, Sme2.5_11785.1_g00001.1, Sme2.5_11815.1_g00001.1,
Sme2.5_11818.1_g00002.1, Sme2.5_11836.1_g00001.1, Sme2.5_11852.1_g00001.1, Sme2.5_11855.1_g00003.1, Sme2.5_11876.1_g00003.1, Sme2.5_11877.1_g00001.1, Sme2.5_11902.1_g00004.1, Sme2.5_11909.1_g00001.1, Sme2.5_11932.1_g00002.1, Sme2.5_11941.1_g00002.1, Sme2.5_11948.1_g00003.1, Sme2.5_11990.1_g00001.1, Sme2.5_12026.1_g00001.1, Sme2.5_12055.1_g00002.1, Sme2.5_12098.1_g00001.1, Sme2.5_12102.1_g00003.1, Sme2.5_12113.1_g00004.1, Sme2.5_12124.1_g00001.1, Sme2.5_12195.1_g00001.1, Sme2.5_12203.1_g00001.1, Sme2.5_12214.1_g00001.1, Sme2.5_12262.1_g00002.1, Sme2.5_12313.1_g00003.1, Sme2.5_12325.1_g00001.1, Sme2.5_12328.1_g00001.1,
Sme2.5_12353.1_g00001.1, Sme2.5_12363.1_g00002.1, Sme2.5_12373.1_g00001.1, Sme2.5_12390.1_g00002.1, Sme2.5_12427.1_g00002.1, Sme2.5_12447.1_g00001.1, Sme2.5_12452.1_g00003.1, Sme2.5_12457.1_g00001.1, Sme2.5_12462.1_g00002.1, Sme2.5_12510.1_g00002.1, Sme2.5_12527.1_g00002.1, Sme2.5_12546.1_g00002.1, Sme2.5_12566.1_g00001.1, Sme2.5_12574.1_g00003.1, Sme2.5_12580.1_g00002.1, Sme2.5_12669.1_g00003.1, Sme2.5_12691.1_g00001.1, Sme2.5_12697.1_g00001.1, Sme2.5_12772.1_g00001.1, Sme2.5_12832.1_g00002.1, Sme2.5_12832.1_g00004.1, Sme2.5_12849.1_g00001.1, Sme2.5_12849.1_g00002.1, Sme2.5_12861.1_g00001.1, Sme2.5_12882.1_g00003.1,
Sme2.5_12914.1_g00002.1, Sme2.5_12948.1_g00001.1, Sme2.5_12965.1_g00002.1, Sme2.5_13006.1_g00001.1, Sme2.5_13012.1_g00001.1, Sme2.5_13012.1_g00002.1, Sme2.5_13014.1_g00001.1, Sme2.5_13028.1_g00001.1, Sme2.5_13032.1_g00002.1, Sme2.5_13041.1_g00002.1, Sme2.5_13049.1_g00002.1, Sme2.5_13054.1_g00001.1, Sme2.5_13074.1_g00001.1, Sme2.5_13084.1_g00001.1, Sme2.5_13096.1_g00001.1, Sme2.5_13107.1_g00001.1, Sme2.5_13109.1_g00002.1, Sme2.5_13111.1_g00001.1, Sme2.5_13126.1_g00002.1, Sme2.5_13181.1_g00001.1, Sme2.5_13199.1_g00002.1, Sme2.5_13208.1_g00002.1, Sme2.5_13267.1_g00002.1, Sme2.5_13313.1_g00001.1, Sme2.5_13376.1_g00001.1,
Sme2.5_13379.1_g00003.1, Sme2.5_13392.1_g00001.1, Sme2.5_13392.1_g00002.1, Sme2.5_13404.1_g00003.1, Sme2.5_13441.1_g00003.1, Sme2.5_13442.1_g00001.1, Sme2.5_13452.1_g00001.1, Sme2.5_13474.1_g00001.1, Sme2.5_13477.1_g00001.1, Sme2.5_13482.1_g00001.1, Sme2.5_13543.1_g00001.1, Sme2.5_13560.1_g00002.1, Sme2.5_13577.1_g00002.1, Sme2.5_13591.1_g00003.1, Sme2.5_13616.1_g00001.1, Sme2.5_13624.1_g00001.1, Sme2.5_13629.1_g00002.1, Sme2.5_13672.1_g00001.1, Sme2.5_13687.1_g00001.1, Sme2.5_13723.1_g00001.1, Sme2.5_13774.1_g00002.1, Sme2.5_13786.1_g00001.1, Sme2.5_13863.1_g00002.1, Sme2.5_13864.1_g00002.1, Sme2.5_13890.1_g00002.1,
Sme2.5_13942.1_g00001.1, Sme2.5_13946.1_g00001.1, Sme2.5_13960.1_g00002.1, Sme2.5_13983.1_g00002.1, Sme2.5_14009.1_g00002.1, Sme2.5_14029.1_g00001.1, Sme2.5_14094.1_g00001.1, Sme2.5_14159.1_g00001.1, Sme2.5_14179.1_g00001.1, Sme2.5_14215.1_g00002.1, Sme2.5_14263.1_g00001.1, Sme2.5_14263.1_g00002.1, Sme2.5_14263.1_g00003.1, Sme2.5_14292.1_g00002.1, Sme2.5_14301.1_g00001.1, Sme2.5_14361.1_g00003.1, Sme2.5_14368.1_g00001.1, Sme2.5_14433.1_g00001.1, Sme2.5_14460.1_g00001.1, Sme2.5_14472.1_g00001.1, Sme2.5_14472.1_g00002.1, Sme2.5_14479.1_g00002.1, Sme2.5_14488.1_g00001.1, Sme2.5_14518.1_g00001.1, Sme2.5_14531.1_g00002.1,
Sme2.5_14577.1_g00001.1, Sme2.5_14597.1_g00001.1, Sme2.5_14627.1_g00002.1, Sme2.5_14627.1_g00003.1, Sme2.5_14651.1_g00002.1, Sme2.5_14676.1_g00002.1, Sme2.5_14699.1_g00001.1, Sme2.5_14797.1_g00001.1, Sme2.5_14806.1_g00001.1, Sme2.5_14822.1_g00004.1, Sme2.5_14825.1_g00001.1, Sme2.5_14909.1_g00001.1, Sme2.5_14931.1_g00001.1, Sme2.5_14980.1_g00002.1, Sme2.5_14980.1_g00003.1, Sme2.5_15071.1_g00002.1, Sme2.5_15117.1_g00001.1, Sme2.5_15125.1_g00001.1, Sme2.5_15150.1_g00001.1, Sme2.5_15167.1_g00001.1, Sme2.5_15291.1_g00002.1, Sme2.5_15339.1_g00002.1, Sme2.5_15362.1_g00001.1, Sme2.5_15412.1_g00001.1, Sme2.5_15416.1_g00001.1,
Sme2.5_15428.1_g00001.1, Sme2.5_15453.1_g00002.1, Sme2.5_15483.1_g00001.1, Sme2.5_15623.1_g00001.1, Sme2.5_15647.1_g00001.1, Sme2.5_15696.1_g00002.1, Sme2.5_15731.1_g00002.1, Sme2.5_15939.1_g00001.1, Sme2.5_16012.1_g00002.1, Sme2.5_16037.1_g00002.1, Sme2.5_16069.1_g00001.1, Sme2.5_16084.1_g00003.1, Sme2.5_16143.1_g00001.1, Sme2.5_16144.1_g00001.1, Sme2.5_16155.1_g00001.1, Sme2.5_16158.1_g00001.1, Sme2.5_16207.1_g00002.1, Sme2.5_16239.1_g00002.1, Sme2.5_16249.1_g00002.1, Sme2.5_16262.1_g00001.1, Sme2.5_16269.1_g00002.1, Sme2.5_16291.1_g00001.1, Sme2.5_16335.1_g00001.1, Sme2.5_16343.1_g00001.1, Sme2.5_16457.1_g00001.1,
Sme2.5_16486.1_g00001.1, Sme2.5_16653.1_g00001.1, Sme2.5_16693.1_g00001.1, Sme2.5_16695.1_g00001.1, Sme2.5_16745.1_g00001.1, Sme2.5_16849.1_g00001.1, Sme2.5_16872.1_g00001.1, Sme2.5_16900.1_g00002.1, Sme2.5_16900.1_g00003.1, Sme2.5_17006.1_g00001.1, Sme2.5_17122.1_g00003.1, Sme2.5_17149.1_g00002.1, Sme2.5_17270.1_g00001.1, Sme2.5_17272.1_g00001.1, Sme2.5_17285.1_g00001.1, Sme2.5_17330.1_g00001.1, Sme2.5_17334.1_g00001.1, Sme2.5_17338.1_g00001.1, Sme2.5_17340.1_g00001.1, Sme2.5_17489.1_g00001.1, Sme2.5_17489.1_g00002.1, Sme2.5_17733.1_g00001.1, Sme2.5_17802.1_g00002.1, Sme2.5_17844.1_g00001.1, Sme2.5_17866.1_g00002.1,
Sme2.5_17961.1_g00001.1, Sme2.5_18036.1_g00001.1, Sme2.5_18050.1_g00001.1, Sme2.5_18124.1_g00002.1, Sme2.5_18157.1_g00001.1, Sme2.5_18189.1_g00001.1, Sme2.5_18196.1_g00002.1, Sme2.5_18319.1_g00001.1, Sme2.5_18369.1_g00001.1, Sme2.5_18408.1_g00001.1, Sme2.5_18416.1_g00002.1, Sme2.5_18465.1_g00001.1, Sme2.5_18548.1_g00001.1, Sme2.5_18583.1_g00001.1, Sme2.5_18587.1_g00001.1, Sme2.5_18766.1_g00001.1, Sme2.5_18799.1_g00001.1, Sme2.5_18807.1_g00002.1, Sme2.5_18814.1_g00001.1, Sme2.5_18876.1_g00001.1, Sme2.5_18950.1_g00002.1, Sme2.5_19215.1_g00002.1, Sme2.5_19415.1_g00001.1, Sme2.5_19441.1_g00003.1, Sme2.5_19465.1_g00001.1,
Sme2.5_19470.1_g00001.1, Sme2.5_19863.1_g00001.1, Sme2.5_20113.1_g00001.1, Sme2.5_20382.1_g00001.1, Sme2.5_20424.1_g00002.1, Sme2.5_20563.1_g00001.1, Sme2.5_20611.1_g00001.1, Sme2.5_20706.1_g00001.1, Sme2.5_20734.1_g00001.1, Sme2.5_20819.1_g00001.1, Sme2.5_20832.1_g00001.1, Sme2.5_20863.1_g00001.1, Sme2.5_20863.1_g00002.1, Sme2.5_20907.1_g00001.1, Sme2.5_20946.1_g00001.1, Sme2.5_21031.1_g00001.1, Sme2.5_21061.1_g00001.1, Sme2.5_21139.1_g00001.1, Sme2.5_21277.1_g00001.1, Sme2.5_21459.1_g00001.1, Sme2.5_21497.1_g00001.1, Sme2.5_21510.1_g00001.1, Sme2.5_21554.1_g00001.1, Sme2.5_21672.1_g00001.1, Sme2.5_21731.1_g00001.1,
Sme2.5_21805.1_g00001.1, Sme2.5_22227.1_g00002.1, Sme2.5_22396.1_g00001.1, Sme2.5_22502.1_g00001.1, Sme2.5_22722.1_g00001.1, Sme2.5_22730.1_g00001.1, Sme2.5_23333.1_g00001.1, Sme2.5_23514.1_g00001.1, Sme2.5_23791.1_g00001.1, Sme2.5_23859.1_g00001.1, Sme2.5_24328.1_g00001.1, Sme2.5_24460.1_g00001.1, Sme2.5_24475.1_g00001.1, Sme2.5_24496.1_g00001.1, Sme2.5_24630.1_g00001.1, Sme2.5_24721.1_g00001.1, Sme2.5_24775.1_g00001.1, Sme2.5_24775.1_g00002.1, Sme2.5_24856.1_g00001.1, Sme2.5_24975.1_g00001.1, Sme2.5_25131.1_g00001.1, Sme2.5_25169.1_g00001.1, Sme2.5_25271.1_g00001.1, Sme2.5_25374.1_g00001.1, Sme2.5_25684.1_g00001.1,
Sme2.5_25818.1_g00001.1, Sme2.5_26020.1_g00001.1, Sme2.5_26286.1_g00001.1, Sme2.5_26540.1_g00001.1, Sme2.5_26557.1_g00001.1, Sme2.5_26829.1_g00001.1, Sme2.5_26969.1_g00001.1, Sme2.5_27027.1_g00001.1, Sme2.5_27327.1_g00001.1, Sme2.5_27537.1_g00001.1, Sme2.5_27576.1_g00001.1, Sme2.5_27596.1_g00001.1, Sme2.5_28154.1_g00001.1, Sme2.5_28164.1_g00001.1, Sme2.5_28299.1_g00001.1, Sme2.5_28366.1_g00001.1, Sme2.5_28635.1_g00001.1, Sme2.5_28681.1_g00001.1, Sme2.5_28957.1_g00001.1, Sme2.5_29043.1_g00001.1, Sme2.5_29548.1_g00001.1, Sme2.5_29776.1_g00001.1, Sme2.5_29892.1_g00001.1, Sme2.5_29975.1_g00001.1, Sme2.5_30013.1_g00001.1,
Sme2.5_30027.1_g00001.1, Sme2.5_30256.1_g00001.1, Sme2.5_30272.1_g00001.1, Sme2.5_30603.1_g00001.1, Sme2.5_30737.1_g00001.1, Sme2.5_30841.1_g00001.1, Sme2.5_30953.1_g00001.1, Sme2.5_31122.1_g00001.1, Sme2.5_31299.1_g00001.1, Sme2.5_31815.1_g00001.1, Sme2.5_32012.1_g00001.1, Sme2.5_33147.1_g00001.1, Sme2.5_33206.1_g00001.1, Sme2.5_33253.1_g00001.1
